A KEGG organism pathway
Organism: Metarhizium acridum (Eukaryotes > Fungi > Ascomycetes > Sordariomycetes)
Genes are placed on KEGG's reference pathway by orthology. The organism may not use every step.

Reaction sequence 1 (genes listed for only part of it)
1) L-Tryptophan => 4-(3-Methylbut-2-enyl)-L-tryptophan. Dimethylallyl diphosphate + L-Tryptophan <=> Diphosphate + 4-(3-Methylbut-2-enyl)-L-tryptophan (R01657, EC 2.5.1.34). Catalysed by tryptophan 4-dimethylallyltransferase: DMAW1_1 (19251300).
2) 4-(3-Methylbut-2-enyl)-L-tryptophan => 4-Dimethylallyl-L-abrine. 4-(3-Methylbut-2-enyl)-L-tryptophan + S-Adenosyl-L-methionine <=> 4-Dimethylallyl-L-abrine + S-Adenosyl-L-homocysteine (R10166, EC 2.1.1.261). Catalysed by 4-dimethylallyltryptophan N-methyltransferase: J3458_016179 (19251298).
3) 4-Dimethylallyl-L-abrine => Chanoclavine-I. Reaction R12104. No gene is listed for this step.
4) Chanoclavine-I => Chanoclavine-I aldehyde. Chanoclavine-I + NAD+ <=> Chanoclavine-I aldehyde + NADH + H+ (R10128, EC 1.1.1.332). Catalysed by chanoclavine-I dehydrogenase: J3458_016181 (19251296).

Further reactions
- L-Tryptophan => Tryptamine. L-Tryptophan <=> Tryptamine + CO2 (R00685, EC 4.1.1.105, 4.1.1.28). Catalysed by aromatic-L-amino-acid/L-tryptophan decarboxylase: J3458_020515 (19251048).
- Chanoclavine-I aldehyde => Dihydrochanoclavine-I aldehyde. Dihydrochanoclavine-I aldehyde + NADP+ <=> Chanoclavine-I aldehyde + NADPH + H+ (R12090, EC 1.3.1.100). Catalysed by chanoclavine-I aldehyde reductase: J3458_016185 (19251292).

This pathway is Indole alkaloid biosynthesis - Metarhizium acridum.
KEGG pathway maw00901
Class: Metabolism > Biosynthesis of other secondary metabolites

Modules complete in this genome
- Chanoclavine aldehyde biosynthesis, tryptophan => chanoclavine-I aldehyde (M00963)
